Organism: Solanum tuberosum
Source: MapMan bin assignment (PLAZA 5.0)

Genes assigned to this bin (1):
- LOC102591551 (dnaJ homolog subfamily C member 2)

MapMan bin: Protein homeostasis > protein quality control > ribosome-associated chaperone activities > co-chaperone (ZRF)
Identifier: 19.1.2.3
Parent bin: Protein homeostasis > protein quality control > ribosome-associated chaperone activities
